# Ascorbate and aldarate metabolism - Pseudomonas glycinae
KEGG pathway pgy00053
Organism: Pseudomonas glycinae (Prokaryotes > Bacteria > other Gammaproteobacteria > Pseudomonas)
The steps and any description are KEGG's general ones. This genome's genes are matched to them by orthology.
Class: Metabolism > Carbohydrate metabolism

[UDP-GlcA/GalA biosynthesis, UDP-Glc => UDP-GlcA => UDP-GalA (module M00999, complete in this genome)]
1. UDP-glucose => UDP-glucuronate. UDP-glucose + H2O + 2 NAD+ <=> UDP-glucuronate + 2 NADH + 2 H+ (R00286, EC 1.1.1.22). Catalysed by UDPglucose 6-dehydrogenase: AWU82_03165, AWU82_13375.
2. UDP-glucuronate <=> UDP-D-galacturonate (R01385, EC 5.1.3.6). Catalysed by UDP-glucuronate 4-epimerase: AWU82_03160.

[Further reactions]
* L-Gulonate <=> L-Gulono-1,4-lactone. L-Gulono-1,4-lactone + H2O <=> L-Gulonate (R02933, EC 3.1.1.17). Catalysed by gluconolactonase: AWU82_13485.
* L-Galactose => L-Galactono-1,4-lactone. L-Galactose + NAD+ <=> L-Galactono-1,4-lactone + NADH + H+ (R07675, EC 1.1.1.122). Catalysed by D-threo-aldose 1-dehydrogenase: AWU82_10115.
* D-Glucuronolactone <=> D-Glucarate. D-Glucuronolactone + NAD+ + 2 H2O <=> D-Glucarate + NADH + H+ (R02957, EC 1.2.1.3). Catalysed by aldehyde dehydrogenase (NAD+): AWU82_15830.
* D-Glucarate <=> 5-Dehydro-4-deoxy-D-glucarate. D-Glucarate <=> 5-Dehydro-4-deoxy-D-glucarate + H2O (R02752, EC 4.2.1.40). Catalysed by glucarate dehydratase: AWU82_05455, gudD (AWU82_11090).
* 5-Dehydro-4-deoxy-D-glucarate <=> 2,5-Dioxopentanoate. 5-Dehydro-4-deoxy-D-glucarate <=> 2,5-Dioxopentanoate + H2O + CO2 (R02279, EC 4.2.1.41). Catalysed by 5-dehydro-4-deoxyglucarate dehydratase: kdgD (AWU82_19730).
* 2,5-Dioxopentanoate <=> 2-Oxoglutarate. 2,5-Dioxopentanoate + NADP+ + H2O <=> 2-Oxoglutarate + NADPH + H+ (R00264, EC 1.2.1.26, 1.2.1.3). Catalysed by aldehyde dehydrogenase (NAD+): AWU82_15830; 2,5-dioxopentanoate dehydrogenase: AWU82_05415, AWU82_09450, AWU82_15535.
* D-Glucarate <=> 2-Dehydro-3-deoxy-D-glucarate. D-Glucarate <=> 2-Dehydro-3-deoxy-D-glucarate + H2O (R08056, EC 4.2.1.40). Catalysed by glucarate dehydratase: AWU82_05455, gudD.
* D-Galacturonate => D-Galactaro-1,5-lactone. D-Galacturonate + NAD+ <=> D-Galactaro-1,5-lactone + NADH + H+ (R10841, EC 1.1.1.203). Catalysed by uronate dehydrogenase: AWU82_09895.
* L-Arabinonate <=> 2-Dehydro-3-deoxy-L-arabinonate. L-Arabinonate <=> 2-Dehydro-3-deoxy-L-arabinonate + H2O (R02522, EC 4.2.1.25). Catalysed by L-arabonate dehydrase: AWU82_09465.
* D-Galactarate <=> 5-Dehydro-4-deoxy-D-glucarate. D-Galactarate <=> 5-Dehydro-4-deoxy-D-glucarate + H2O (R05608, EC 4.2.1.42). Catalysed by galactarate dehydratase: garD (AWU82_19715).

[Modules complete in this genome]
* UDP-GlcA/GalA biosynthesis, UDP-Glc => UDP-GlcA => UDP-GalA (M00999)
